Lipopolysaccharide Biosynthesis / Recycling in Desulfamplus magnetovallimortis
Subsystem of EMBL GEMs Desulfamplus magnetovallimortis, a genome-scale metabolic model of Desulfamplus magnetovallimortis. It holds 53 reactions and 28 genes.
The model file names no subsystems; reactions are grouped by the subsystem or pathway that their identifiers have in BiGG, VMH, KEGG or MetaCyc, so a group may be only a fragment of its pathway.

- D-Arabinose 5-phosphate + H2O + Phosphoenolpyruvate -> 3-Deoxy-D-manno-octulosonate 8-phosphate + Phosphate in the cytosol. 3-deoxy -D-manno-octulosonic -acid 8-phosphate synthase (EC 2.5.1.55), encoded by WP_080797643.1.
- H2O + 3-Deoxy-D-manno-octulosonate 8-phosphate -> 3-Deoxy-D-manno-2-octulosonate + Phosphate in the cytosol. 3-deoxy-manno-octulosonate-8-phosphatase (EC 3.1.3.45), encoded by WP_080797641.1.
- CTP + 3-Deoxy-D-manno-2-octulosonate -> CMP-3-deoxy-D-manno-octulosonate + Diphosphate in the cytosol. 3-deoxy-manno-octulosonate cytidylyltransferase (EC 2.7.7.38), encoded by WP_080798026.1.
- CMP-3-deoxy-D-manno-octulosonate + 2,3,2'3'-Tetrakis(beta-hydroxymyristoyl)-D-glucosaminyl-1,6-beta-D-glucosamine 1,4'-bisphosphate -> CMP + H+ + KDO-lipid IV(A) in the cytosol. 3-deoxy-D-manno-octulosonic acid transferase (EC 2.4.99.12), encoded by WP_080799034.1 or WP_080807607.1.
- CMP-3-deoxy-D-manno-octulosonate + KDO-lipid IV(A) -> CMP + H+ + KDO(2)-lipid IV(A) in the cytosol. 3-deoxy-D-manno-octulosonic acid transferase (EC 2.4.99.13), encoded by WP_080799034.1 or WP_080807607.1.
- Dodecanoyl-ACP (n-C12:0ACP) + KDO(2)-lipid IV(A) -> Acyl carrier protein + KDO(2)-lipid IV(A) with laurate in the cytosol. Endotoxin Synthesis (lauroyl transferase) (EC 2.3.1.241), encoded by WP_080799028.1.
- (R)-3-Hydroxytetradecanoyl-[acyl-carrier protein] + UDP-N-acetyl-D-glucosamine <-> Acyl carrier protein + UDP-3-O-(3-hydroxytetradecanoyl)-N-acetylglucosamine in the cytosol. UDP-N-acetylglucosamine acyltransferase (EC 2.3.1.129), encoded by WP_080803671.1.
- (R)-3-Hydroxytetradecanoyl-[acyl-carrier protein] + UDP-2-N-acetylglucose-2,3-diamine <-> Acyl carrier protein + H+ + UDP-3-N-(3-hydroxytetradecanoyl)-2-N-acetylglucosediamine in the cytosol. UDP-2-N-acetylglucose-2,3-diamine acyltransferase, encoded by WP_080803671.1.
- H2O + UDP-3-N-(3-hydroxytetradecanoyl)-2-N-acetylglucosediamine -> Acetate + UDP-3-N-(3-hydroxytetradecanoyl)-glucose-2,3-diamine in the cytosol. UDP-3-N-2-N-acetylglucosediamine deacetylase, no gene assigned.
- (R)-3-Hydroxytetradecanoyl-[acyl-carrier protein] + UDP-3-N-(3-hydroxytetradecanoyl)-glucose-2,3-diamine -> Acyl carrier protein + H+ + UDP-2,3-bis(3-hydroxytetradecanoyl)glucosediamine in the cytosol. UDP-3-N-(3-hydroxymyristoyl)glucosediamine 2-N-acyltransferase, encoded by WP_080803668.1.
- 2,3-Bis(3-hydroxytetradecanoyl)-beta-D-glucosediamine 1-phosphate + UDP-2,3-bis(3-hydroxytetradecanoyl)glucosediamine -> H+ + UDP + Lipid A Disaccharide (glucosediaminyl) in the cytosol. Lipid A disaccaride synthase (glucosediaminyl), encoded by WP_080803688.1.
- ATP + Lipid A Disaccharide (glucosediaminyl) -> ADP + H+ + 2,3,2'3'-Tetrakis(beta-hydroxymyristoyl)-D-glucosaminyl-1,6-beta-D-glucosediaminyl 1,4'-bisphosphate in the cytosol. Tetraacyldisaccharide 4'kinase (glucosediaminyl), encoded by WP_094078548.1.
- CMP-3-deoxy-D-manno-octulosonate + 2,3,2'3'-Tetrakis(beta-hydroxymyristoyl)-D-glucosaminyl-1,6-beta-D-glucosediaminyl 1,4'-bisphosphate -> CMP + H+ + KDO-lipid IV(A) (glucosediaminyl) in the cytosol. 3-deoxy-D-manno-octulosonic acid transferase (glucosediaminyl), encoded by WP_080799034.1.
- CMP-3-deoxy-D-manno-octulosonate + KDO-lipid IV(A) (glucosediaminyl) -> CMP + H+ + KDO(2)-lipid IV(A) (glucosediaminyl) in the cytosol. 3-deoxy-D-manno-octulosonic acid transferase (glucosediaminyl), encoded by WP_080799034.1.
- Dodecanoyl-ACP (n-C12:0ACP) + KDO(2)-lipid IV(A) (glucosediaminyl) -> Acyl carrier protein + KDO(2)-lipid IV(A) with laurate (glucosediaminyl) in the cytosol. Endotoxin Synthesis (lauroyl transferase) (glucosediaminyl), encoded by WP_080799028.1.
- Myristoyl-ACP (n-C14:0ACP) + KDO(2)-lipid IV(A) with laurate (glucosediaminyl) -> Acyl carrier protein + KDO(2)-lipid (A) (glucosediaminyl) in the cytosol. Endotoxin Synthesis (myristoyl transferase) (glucosediaminyl), no gene assigned.
- ADP-L-glycero-D-manno-heptose + KDO(2)-lipid (A) (glucosediaminyl) -> ADP + H+ + Heptosyl-kdo2-lipidA (glucosediaminyl) in the cytosol. Heptosyltransferase I (LPS core synthesis) (glucosediaminyl), no gene assigned.
- ADP-L-glycero-D-manno-heptose + Heptosyl-kdo2-lipidA (glucosediaminyl) -> ADP + H+ + Heptosyl-heptosyl-kdo2-lipidA (glucosediaminyl) in the cytosol. Heptosyltransferase II (LPS core synthesis) (glucosediaminyl), encoded by WP_080799701.1.
- UDPglucose + Heptosyl-heptosyl-kdo2-lipidA (glucosediaminyl) -> H+ + UDP + Glucosyl-heptosyl-heptosyl-kdo2-lipidA (glucosediamine) in the cytosol. Glucosyltransferase (LPS core synthesis) (glucosediamine) (glucosyl-(1->4Hep1)-heptosyl-(1->3)-heptosyl-(1->5)-kdo2-lipidA), encoded by WP_080809153.1.
- ADP-L-glycero-D-manno-heptose + Glucosyl-heptosyl-heptosyl-kdo2-lipidA (glucosediamine) -> ADP + H+ + Heptosyl-glucosyl-heptosyl-heptosyl-kdo2-lipidA (glucosediamine) in the cytosol. Heptosyltransferase (LPS core synthesis) (glucosediamine) (heptosyl-(1->3Hep2)-glucosyl-(1->4Hep1)-heptosyl-(1->3)-heptosyl-(1->5)-kdo2-lipidA), no gene assigned.
- ATP [cytosol] + H2O [cytosol] + Heptosyl-glucosyl-heptosyl-heptosyl-kdo2-lipidA (glucosediamine) [cytosol] -> ADP [cytosol] + H+ [cytosol] + Phosphate [cytosol] + Heptosyl-glucosyl-heptosyl-heptosyl-kdo2-lipidA (glucosediamine) [periplasm]. Geobacter metallireucens modelified lipid A transport via ABC system (periplasm), encoded by WP_080807611.1.
- Undecaprenyl phosphate-4-amino-4-deoxy-L-arabinose + Heptosyl-glucosyl-heptosyl-heptosyl-kdo2-lipidA (glucosediamine) -> Undecaprenyl phosphate + 4-Amino-4-deoxy-L-arabinose modified core oligosaccharide lipid A (G. metallireducens, variant 2) in the periplasm. 4-amino-4-deoxy-L-arabinotransferase (LPS lipid A modification, periplasmic face of membrane)), no gene assigned.
- ATP [cytosol] + H2O [cytosol] + 4-Amino-4-deoxy-L-arabinose modified core oligosaccharide lipid A (G. metallireducens, variant 2) [periplasm] -> ADP [cytosol] + H+ [cytosol] + Phosphate [cytosol] + 4-Amino-4-deoxy-L-arabinose modified core oligosaccharide lipid A (G. metallireducens, variant 2) [extracellular space]. G. metallireducens core lipid A transport via ABC system (periplasm to extracellular), no gene assigned.
- Undecaprenyl phosphate [periplasm] -> Undecaprenyl phosphate [cytosol]. Undecaprenyl phosphate transport (cytoplasm to periplasm), no gene assigned.
- Undecaprenyl phosphate + Uridine 5''-diphospho-{beta}-4-deoxy-4-formamido-L-arabinose -> Undecaprenyl phosphate-4-amino-4-formyl-L-arabinose + UDP in the cytosol. Undecaprenyl phosphate-L-Ara4FN transferase, encoded by WP_080803285.1 or WP_080807144.1.
- H2O + Undecaprenyl phosphate-4-amino-4-formyl-L-arabinose -> Formate + Undecaprenyl phosphate-4-amino-4-deoxy-L-arabinose in the cytosol. Undecaprenyl phosphate-L-Ara4FN formylase, no gene assigned.
- Undecaprenyl phosphate-4-amino-4-deoxy-L-arabinose [cytosol] -> Undecaprenyl phosphate-4-amino-4-deoxy-L-arabinose [periplasm]. Transport (cytoplasm to periplasm), no gene assigned.
- Undecaprenyl phosphate-4-amino-4-deoxy-L-arabinose + Heptosyl-glucosyl-heptosyl-heptosyl-kdo2-lipidA -> Undecaprenyl phosphate + 4-Amino-4-deoxy-L-arabinose modified core oligosaccharide lipid A (G. metallireducens, variant 1) in the periplasm. 4-amino-4-deoxy-L-arabinotransferase (LPS lipid A modification, periplasmic face of membrane)), no gene assigned.
- ATP [cytosol] + H2O [cytosol] + 4-Amino-4-deoxy-L-arabinose modified core oligosaccharide lipid A (G. metallireducens, variant 1) [periplasm] -> ADP [cytosol] + H+ [cytosol] + Phosphate [cytosol] + 4-Amino-4-deoxy-L-arabinose modified core oligosaccharide lipid A (G. metallireducens, variant 1) [extracellular space]. G. metallireducens core lipid A transport via ABC system (periplasm to extracellular), no gene assigned.
- H2O + UDP-2,3-bis(3-hydroxytetradecanoyl)glucosediamine -> 2 H+ + UMP + 2,3-Bis(3-hydroxytetradecanoyl)-beta-D-glucosediamine 1-phosphate in the cytosol. UDP-N-2,N-3-di-(3-hydroxyacyl)glucosediamine pyrophosphatase, no gene assigned.
- H2O + UDP-3-O-(3-hydroxytetradecanoyl)-N-acetylglucosamine -> Acetate + UDP-3-O-(3-hydroxytetradecanoyl)-D-glucosamine in the cytosol. UDP-3-O-acetylglucosamine deacetylase (EC 3.5.1.108), encoded by WP_087881782.1.
- (R)-3-Hydroxytetradecanoyl-[acyl-carrier protein] + UDP-3-O-(3-hydroxytetradecanoyl)-D-glucosamine -> Acyl carrier protein + H+ + UDP-2,3-bis(3-hydroxytetradecanoyl)glucosamine in the cytosol. UDP-3-O-(3-hydroxymyristoyl)glucosamine acyltransferase (EC 2.3.1.191), encoded by WP_080803668.1.
- 2,3-Bis(3-hydroxytetradecanoyl)-beta-D-glucosaminyl 1-phosphate + UDP-2,3-bis(3-hydroxytetradecanoyl)glucosamine -> H+ + Lipid A Disaccharide + UDP in the cytosol. Lipid A disaccaride synthase (EC 2.4.1.182), encoded by WP_080803688.1.
- ATP + Lipid A Disaccharide -> ADP + H+ + 2,3,2'3'-Tetrakis(beta-hydroxymyristoyl)-D-glucosaminyl-1,6-beta-D-glucosamine 1,4'-bisphosphate in the cytosol. Tetraacyldisaccharide 4'kinase (EC 2.7.1.130), encoded by WP_094078548.1.
- H2O + UDP-2,3-bis(3-hydroxytetradecanoyl)glucosamine -> 2 H+ + 2,3-Bis(3-hydroxytetradecanoyl)-beta-D-glucosaminyl 1-phosphate + UMP in the cytosol. UDP-sugar hydrolase (EC 3.6.1.54), no gene assigned.
- KDO(2)-lipid IV(A) with laurate + Myristoyl-ACP (n-C14:0ACP) -> Acyl carrier protein + KDO(2)-lipid (A) in the cytosol. Endotoxin Synthesis (myristoyl transferase) (EC 2.3.1.243), no gene assigned.
- ADP-L-glycero-D-manno-heptose + KDO(2)-lipid (A) -> ADP + H+ + Heptosyl-kdo2-lipidA in the cytosol. Heptosyltransferase I (LPS core synthesis) (EC 2.4), no gene assigned.
- ADP-L-glycero-D-manno-heptose + Heptosyl-kdo2-lipidA -> ADP + H+ + Heptosyl-heptosyl-kdo2-lipidA in the cytosol. Heptosyltransferase II (LPS core synthesis) (EC 2), encoded by WP_080799701.1.
- Heptosyl-heptosyl-kdo2-lipidA + UDPglucose -> H+ + UDP + Glucosyl-heptosyl-heptosyl-kdo2-lipidA in the cytosol. Glucosyltransferase (LPS core synthesis) (glucosyl-(1->4Hep1)-heptosyl-(1->3)-heptosyl-(1->5)-kdo2-lipidA), encoded by WP_080809153.1.
- ADP-L-glycero-D-manno-heptose + Glucosyl-heptosyl-heptosyl-kdo2-lipidA -> ADP + H+ + Heptosyl-glucosyl-heptosyl-heptosyl-kdo2-lipidA in the cytosol. Heptosyltransferase (LPS core synthesis) (heptosyl-(1->3Hep2)-glucosyl-(1->4Hep1)-heptosyl-(1->3)-heptosyl-(1->5)-kdo2-lipidA), no gene assigned.
- ATP [cytosol] + H2O [cytosol] + Heptosyl-glucosyl-heptosyl-heptosyl-kdo2-lipidA [cytosol] -> ADP [cytosol] + H+ [cytosol] + Phosphate [cytosol] + Heptosyl-glucosyl-heptosyl-heptosyl-kdo2-lipidA [periplasm]. Geobacter metallireucens modelified lipid A transport via ABC system (periplasm), encoded by WP_080807611.1.
- ATP [cytosol] + H2O [cytosol] + KDO(2)-lipid (A) [cytosol] -> ADP [cytosol] + H+ [cytosol] + Phosphate [cytosol] + KDO(2)-lipid (A) [periplasm]. Lipid A transport via ABC system (periplasm), encoded by WP_080799006.1 or WP_080807611.1.
- KDO(2)-lipid (A) [periplasm] -> KDO(2)-lipid (A) [extracellular space]. Lipid A transport via vector (periplasm to extracellular), no gene assigned.
- Sedoheptulose 7-phosphate -> D-Glycero-D-manno-heptose 7-phosphate in the cytosol. Sedoheptulose 7-phosphate isomerase (EC 5.3.1.28), encoded by WP_080804402.1.
- ATP + D-Glycero-D-manno-heptose 7-phosphate -> ADP + D-Glycero-D-manno-heptose 1,7-bisphosphate + H+ in the cytosol. D-glycero-D-manno-heptose 7-phosphate kinase, encoded by WP_080798959.1 or WP_080801812.1 or WP_080807635.1 or WP_080809174.1 or WP_080809523.1.
- D-Glycero-D-manno-heptose 1,7-bisphosphate + H2O -> D-Glycero-D-manno-heptose 1-phosphate + Phosphate in the cytosol. D-glycero-D-manno-heptose 1,7-bisphosphate phosphatase, encoded by WP_080802660.1.
- ATP + D-Glycero-D-manno-heptose 1-phosphate + H+ -> ADP-D-glycero-D-manno-heptose + Diphosphate in the cytosol. D-glycero-D-manno-hepose 1-phosphate adenyltransferase (EC 2.7.7.70), encoded by WP_080798959.1 or WP_080801812.1 or WP_080807635.1 or WP_080809174.1 or WP_080809523.1.
- ADP-D-glycero-D-manno-heptose -> ADP-L-glycero-D-manno-heptose in the cytosol. ADP-D-glycero-D-manno-heptose epimerase (EC 5.1.3.20), no gene assigned.
- Nicotinamide adenine dinucleotide + UDP-N-acetyl-D-glucosamine <-> H+ + Nicotinamide adenine dinucleotide - reduced + UDP-2-acetamido-2-deoxy-alpha-D-ribo-hexopyranos-3-ulose in the cytosol. UDP-N-acetylglucosamine 3-dehydrogenase, NAD-dependent, no gene assigned.
- L-Glutamate + UDP-2-acetamido-2-deoxy-alpha-D-ribo-hexopyranos-3-ulose <-> 2-Oxoglutarate + UDP-2-N-acetylglucose-2,3-diamine in the cytosol. UDP-2-acetamido-2-deoxy-alpha-D-ribo-hexopyranos-3-ulose 3-aminotransferase, encoded by WP_080808701.1.
- L-Glutamate + UDP-4-keto-pyranose <-> 2-Oxoglutarate + Uridine 5''-diphospho-{beta}-4-deoxy-4-amino-L-arabinose in the cytosol. UDP-4''-ketopentose:UDP-4-amino-4-deoxy-L-arabinose aminotransferase (EC 2.6.1.87), encoded by WP_080809148.1 or WP_080809665.1.
- 10-Formyltetrahydrofolate + Uridine 5''-diphospho-{beta}-4-deoxy-4-amino-L-arabinose -> H+ + 5,6,7,8-Tetrahydrofolate + Uridine 5''-diphospho-{beta}-4-deoxy-4-formamido-L-arabinose in the cytosol. UDP-L-Ara4N formyltransferase (EC 2.1.2.13), encoded by WP_080809706.1.
- Nicotinamide adenine dinucleotide + UDP-D-glucuronate -> CO2 + Nicotinamide adenine dinucleotide - reduced + UDP-4-keto-pyranose in the cytosol. UDP-glucuronate C-4'' decarboxylase (EC 1.1.1.305), no gene assigned.

Genes: WP_080799028.1, WP_080809153.1, WP_080807611.1, WP_080798959.1, WP_080801812.1, WP_080807635.1, WP_080809174.1, WP_080809523.1, WP_080802660.1, WP_080799701.1, WP_080798026.1, WP_080797641.1, WP_080797643.1, WP_080799006.1, WP_080803688.1, WP_080799034.1, WP_080807607.1, WP_080804402.1, WP_094078548.1, WP_080803668.1, WP_080808701.1, WP_080803671.1, WP_080809148.1, WP_080809665.1, WP_087881782.1, WP_080809706.1, WP_080803285.1, WP_080807144.1